A KEGG organism pathway
Organism: Bordetella bronchialis (Prokaryotes > Bacteria > Betaproteobacteria > Bordetella)
The steps and any description are KEGG's general ones. This genome's genes are matched to them by orthology.

Reactions:
* Phosphoenolpyruvate <=> 3-Phosphonopyruvate (R00661, EC 5.4.2.9). Catalysed by phosphoenolpyruvate phosphomutase: BAU06_01990.
* Methylphosphonate => alpha-D-Ribose 1-methylphosphonate 5-triphosphate. ATP + Methylphosphonate <=> alpha-D-Ribose 1-methylphosphonate 5-triphosphate + Adenine (R10185, EC 2.7.8.37). Catalysed by alpha-D-ribose 1-methylphosphonate 5-triphosphate synthase subunit PhnL: BAU06_05055; alpha-D-ribose 1-methylphosphonate 5-triphosphate synthase subunit PhnI: BAU06_05040; alpha-D-ribose 1-methylphosphonate 5-triphosphate synthase subunit PhnH: BAU06_05035; alpha-D-ribose 1-methylphosphonate 5-triphosphate synthase subunit PhnG: BAU06_05030.
* alpha-D-Ribose 1-methylphosphonate 5-triphosphate => alpha-D-Ribose 1-methylphosphonate 5-phosphate. alpha-D-Ribose 1-methylphosphonate 5-triphosphate + H2O <=> alpha-D-Ribose 1-methylphosphonate 5-phosphate + Diphosphate (R10186, EC 3.6.1.63). Catalysed by alpha-D-ribose 1-methylphosphonate 5-triphosphate diphosphatase: BAU06_05020, BAU06_05060.
* alpha-D-Ribose 1-methylphosphonate 5-phosphate => Methane + alpha-D-Ribose 1,2-cyclic phosphate 5-phosphate. alpha-D-Ribose 1-methylphosphonate 5-phosphate + S-Adenosyl-L-methionine + Reduced acceptor <=> alpha-D-Ribose 1,2-cyclic phosphate 5-phosphate + Methane + L-Methionine + 5'-Deoxyadenosine + Acceptor (R10204, EC 4.7.1.1). Catalysed by alpha-D-ribose 1-methylphosphonate 5-phosphate C-P lyase: BAU06_05045.
* 2-Aminoethylphosphonate => Phosphonoacetaldehyde. 2-Aminoethylphosphonate + Pyruvate <=> Phosphonoacetaldehyde + L-Alanine (R04152, EC 2.6.1.37). Catalysed by 2-aminoethylphosphonate-pyruvate transaminase: BAU06_06005.

Name of this pathway: Phosphonate and phosphinate metabolism - Bordetella bronchialis
KEGG pathway bbro00440
Class: Metabolism > Metabolism of other amino acids

Natural products containing carbon-phosphorous bonds, so-called C-P compounds, are derivatives of phosphonate and phosphinate with substitution of alkyl group for hydrogen of phosphorus-hydrogen bonds. C-P compounds have been found in many organisms, but only protists and bacteria, mostly Actinobacteria, have biosynthetic capacity. A common reaction in the biosynthetic pathway is C-P bond forming reaction from phosphoenolpyruvate (PEP) to phosphonopyruvate (PnPy) catalyzed by PEP phosphomutase. 2-Aminoethylphosphonate (AEP) is the most abundant C-P compound in the natural world. AEP derivatives include phosphonoprotein, phosphonoglycan, and phosphonolipid. Other known C-P compounds are bioactive substances used in medicine (antibiotics) and agriculture (herbicide) such as fosfomycin, FR-33289, rhizocticin, and bialaphos.
